One subsystem of AGORA2 Curtobacterium flaccumfaciens MEB126, a genome-scale metabolic model of Curtobacterium flaccumfaciens MEB126, version 2.01: 18 reactions and 12 genes.

1. aconitase (half-reaction A, Citrate hydro-lyase), EC 4.2.1.3
   Citrate ⇌ cis-Aconitate + H2O  (cytosol)
   Genes: Curtobacterium_flaccumfaciens_MEB126__.RAST.CDS.1653 and Curtobacterium_flaccumfaciens_MEB126__.RAST.CDS.1653
   MetaNetX MNXR443

2. aconitase (half-reaction B, Isocitrate hydro-lyase), EC 4.2.1.3
   cis-Aconitate + H2O ⇌ Isocitrate  (cytosol)
   Genes: Curtobacterium_flaccumfaciens_MEB126__.RAST.CDS.1653 and Curtobacterium_flaccumfaciens_MEB126__.RAST.CDS.1653
   MetaNetX MNXR30609

3. isocitrate dehydrogenase NAD, EC 1.1.1.41
   Isocitrate + NAD+ ⇌ 2-Oxoglutarate + CO2 + NADH  (cytosol)
   MetaNetX MNXR31728

4. isocitrate dehydrogenase (NADP), EC 1.1.1.42
   Isocitrate + NADP+ ⇌ 2-Oxoglutarate + CO2 + NADPH  (cytosol)

5. 2-oxoglutarate dehydrogenase, EC 1.2.4.2
   2-Oxoglutarate + H+ + Thiamine diphosphate → 3-Carboxy-1-hydroxypropyl-ThPP + CO2  (cytosol)
   Genes: Curtobacterium_flaccumfaciens_MEB126__.RAST.CDS.1405
   MetaNetX MNXR70375

6. 3-Carboxy-1-hydroxypropyl-ThPP:lipoamide, EC 1.2.4.2
   3-Carboxy-1-hydroxypropyl-ThPP + lipoamide ⇌ S-Succinyldihydrolipoamide + Thiamine diphosphate  (cytosol)
   Genes: Curtobacterium_flaccumfaciens_MEB126__.RAST.CDS.1405
   MetaNetX MNXR79613

7. Oxaloacetate synthase, reversible, EC 2.3.3.1, 2.3.3.3, 4.1.3.7
   Citrate + CoA + H+ ⇌ Acetyl-CoA + H2O + Oxaloacetate  (cytosol)
   Genes: Curtobacterium_flaccumfaciens_MEB126__.RAST.CDS.1200
   MetaNetX MNXR1298

8. (S)-Malate:FAD oxidoreductase, EC 1.1.5.4
   FAD + L-malate ⇌ FADH2 + Oxaloacetate  (cytosol)
   Genes: Curtobacterium_flaccumfaciens_MEB126__.RAST.CDS.3134 or Curtobacterium_flaccumfaciens_MEB126__.RAST.CDS.798
   MetaNetX MNXR82305

9. succinate dehyrdogenase, EC 1.3.99.1
   FADH2 + Ubiquinone-8 ⇌ FAD + Ubiquinol-8  (cytosol)
   Genes: (Curtobacterium_flaccumfaciens_MEB126__.RAST.CDS.746 and Curtobacterium_flaccumfaciens_MEB126__.RAST.CDS.747) or Curtobacterium_flaccumfaciens_MEB126__.RAST.CDS.744 or Curtobacterium_flaccumfaciens_MEB126__.RAST.CDS.745
   MetaNetX MNXR84240

10. fumarate reductase, EC 1.3.99.1
   Fumarate + Menaquinol 8 → Menaquinone 8 + Succinate  (cytosol)
   Genes: Curtobacterium_flaccumfaciens_MEB126__.RAST.CDS.746 or (unknown gene and Curtobacterium_flaccumfaciens_MEB126__.RAST.CDS.745 and unknown genes and Curtobacterium_flaccumfaciens_MEB126__.RAST.CDS.744) or (Curtobacterium_flaccumfaciens_MEB126__.RAST.CDS.746 and Curtobacterium_flaccumfaciens_MEB126__.RAST.CDS.747)
   MetaNetX MNXR26704

11. Malate dehydrogenase (menaquinone 8 as acceptor), EC 1.1.5.4
   L-malate + Menaquinone 8 → Menaquinol 8 + Oxaloacetate  (cytosol)
   Genes: Curtobacterium_flaccumfaciens_MEB126__.RAST.CDS.3134 or Curtobacterium_flaccumfaciens_MEB126__.RAST.CDS.798
   MetaNetX MNXR26688

12. succinate dehydrogenase, EC 1.3.5.2
   FAD + Succinate ⇌ FADH2 + Fumarate  (cytosol)
   Genes: Curtobacterium_flaccumfaciens_MEB126__.RAST.CDS.744 or Curtobacterium_flaccumfaciens_MEB126__.RAST.CDS.745 or (unknown gene and Curtobacterium_flaccumfaciens_MEB126__.RAST.CDS.746 and Curtobacterium_flaccumfaciens_MEB126__.RAST.CDS.747)
   MetaNetX MNXR82874

13. fumarate reductase, EC 1.3.99.1
   2-Demethylmenaquinol 8 + Fumarate → 2-Demethylmenaquinone 8 + Succinate  (cytosol)
   Genes: Curtobacterium_flaccumfaciens_MEB126__.RAST.CDS.746 or unknown genes and Curtobacterium_flaccumfaciens_MEB126__.RAST.CDS.745 and Curtobacterium_flaccumfaciens_MEB126__.RAST.CDS.744 and unknown gene) or (Curtobacterium_flaccumfaciens_MEB126__.RAST.CDS.746 and Curtobacterium_flaccumfaciens_MEB126__.RAST.CDS.747)
   MetaNetX MNXR69006

14. succinate dehydrogenase (irreversible), EC 1.3.5.2
   Ubiquinone-8 + Succinate → Fumarate + Ubiquinol-8  (cytosol)
   Genes: Curtobacterium_flaccumfaciens_MEB126__.RAST.CDS.746 or (Curtobacterium_flaccumfaciens_MEB126__.RAST.CDS.744 and unknown genes and Curtobacterium_flaccumfaciens_MEB126__.RAST.CDS.745) or (Curtobacterium_flaccumfaciens_MEB126__.RAST.CDS.746 and Curtobacterium_flaccumfaciens_MEB126__.RAST.CDS.747)
   MetaNetX MNXR69008

15. fumarate reductase, EC 1.3.99.1
   Fumarate + Ubiquinol-8 → Ubiquinone-8 + Succinate  (cytosol)

16. succinyl-CoA synthetase (ADP-forming), EC 6.2.1.5
   ATP + CoA + Succinate ⇌ ADP + phosphate + Succinyl-CoA  (cytosol)
   Genes: Curtobacterium_flaccumfaciens_MEB126__.RAST.CDS.1553 and Curtobacterium_flaccumfaciens_MEB126__.RAST.CDS.1552
   MetaNetX MNXR4958

17. Fumarase, EC 4.2.1.2
   Fumarate + H2O ⇌ L-malate  (cytosol)
   Genes: Curtobacterium_flaccumfaciens_MEB126__.RAST.CDS.1262
   Rhea 12463; KEGG R01082; MetaNetX MNXR99705

18. Malate dehydrogenase (ubiquinone 8 as acceptor), EC 1.1.5.4
   L-malate + Ubiquinone-8 → Oxaloacetate + Ubiquinol-8  (cytosol)
   Genes: Curtobacterium_flaccumfaciens_MEB126__.RAST.CDS.798 or Curtobacterium_flaccumfaciens_MEB126__.RAST.CDS.3134
   MetaNetX MNXR69427

Genes: Curtobacterium_flaccumfaciens_MEB126__.RAST.CDS.1405, Curtobacterium_flaccumfaciens_MEB126__.RAST.CDS.1653, Curtobacterium_flaccumfaciens_MEB126__.RAST.CDS.746, Curtobacterium_flaccumfaciens_MEB126__.RAST.CDS.745, Curtobacterium_flaccumfaciens_MEB126__.RAST.CDS.744, Curtobacterium_flaccumfaciens_MEB126__.RAST.CDS.747, Curtobacterium_flaccumfaciens_MEB126__.RAST.CDS.1262, Curtobacterium_flaccumfaciens_MEB126__.RAST.CDS.3134, Curtobacterium_flaccumfaciens_MEB126__.RAST.CDS.798, Curtobacterium_flaccumfaciens_MEB126__.RAST.CDS.1200, Curtobacterium_flaccumfaciens_MEB126__.RAST.CDS.1553, Curtobacterium_flaccumfaciens_MEB126__.RAST.CDS.1552

Subsystem: Citric acid cycle